Organism: Rattus norvegicus

Inferred computationally, by protein orthology, from the curated human pathway; names of forms and residue numbers follow that pathway's proteins.

Steps in order:

Reaction 1: IL33 binds IL1RL1
Equation: IL1RL1 [plasma membrane] + IL33 [extracellular region] -> IL1RL1:IL33 [plasma membrane]
Inhibited by: IL33:IL1RL1-2 [extracellular region]
Where:
  IL1RL1:IL33 = complex of IL1RL1, IL33
  IL33:IL1RL1-2 = complex of IL1RL1-2, IL33
References, PMID: 17185418, 24230466, 26784265, 17675517, 23306193, 19559631, 16286016, 18688256, 19836339
Followed by: step 2

Reaction 2: IL33:IL1RL1 binds IL1RAP-1
Equation: IL1RL1:IL33 + IL1RAP-1 -> IL33:IL1RL1:IL1RAP-1
Takes place in: plasma membrane
Where:
  IL33:IL1RL1:IL1RAP-1 = complex of IL1RL1:IL33, IL1RAP-1
References, PMID: 23980170, 19836339

Genes (3): Il1rap, Il1rl1, Il33

Pathway: Interleukin-33 signaling
Reactome R-RNO-9014843; GO: interleukin-33-mediated signaling pathway (GO:0038172)

Part of: Interleukin-1 family signaling

References, PMID: 24230466, 17185418, 23438821, 18787100, 19439663, 22215666, 28514691, 18688256, 20035719, 18450470, 10491084, 18827826, 18836528, 23980170, 17492053, 25941360, 19836339, 27640624, 26784265, 23306193, 12819012, 15566939, 20081870, 25313073, 28650209, 10527832, 22809957, 22307629, 16286016, 21871564